Pathway: AMPK signaling pathway - Manis javanica (Malayan pangolin)
KEGG pathway mjv04152
Organism: Manis javanica (Malayan pangolin) (Eukaryotes > Animals > Mammals > Pholidota)
Derived from the reference map by orthology, which does not show that the pathway is active here.
Class: Environmental Information Processing > Signal transduction

Interactions and regulation (reference wiring, genes placed by orthology):
* Key: -> activation, -| inhibition, => induced expression, =| repressed expression, --- binding, -+- dissociation, ..> indirect effect, -/- lost interaction, ... state change.
* beta-D-Fructose 2,6-bisphosphate -> PFKP/PFKM/PFKL
* beta-D-Fructose 2,6-bisphosphate -| FBP2/FBP1
* HNF4A => G6PC1/G6PC2/G6PC3; PCK2/PCK1
* LEP -> LEPR
* MAP3K7 -> PRKAA2 group (PRKAA2, PRKAA1, PRKAB2, PRKAB1, PRKAG1, PRKAG3, PRKAG2) (phosphorylation)
* PRKAA2 group -| ELAVL1
* PRKAA2 group -> PFKFB2/PFKFB3; EEF2K; PPARGC1A; MLYCD; the complex of TSC1 + TSC2 (phosphorylation)
* PRKAA2 group -| CRTC2; GYS2/GYS1/118970117 [GYS]; LIPE; HMGCR; ACACB; ACACA; MTOR/RPTOR/AKT1S1; TBC1D1; CFTR (phosphorylation)
* PRKAA2 group -> CD36 (indirect effect)
* PRKAA2 group -| SREBF1 (indirect effect)
* CRTC2 => PCK2/PCK1; PPARGC1A
* EEF2K -| EEF2
* ELAVL1 -> CCND1; CCNA2/CCNA1
* PPARGC1A ... PPARGC1A
* PPARGC1A => SLC2A4
* TBC1D1 -| RAB2A group (RAB2A, RAB8A, RAB10, RAB11B, RAB14)
* RAB2A group -> SLC2A4
* SREBF1 => FASN; ACACA; SCD5/SCD
* the complex of TSC1 + TSC2 -| RHEB
* RHEB -> MTOR/RPTOR/AKT1S1
* MTOR/RPTOR/AKT1S1 -> RPS6KB2/RPS6KB1; PPARG
* MTOR/RPTOR/AKT1S1 -| EIF4EBP1; ULK1
* CREB1 group (CREB1, CREB3L3, CREB3L2, CREB3L1, CREB3, CREB3L4, CREB5) --- CRTC2
* ADIPOQ -> ADIPOR2/ADIPOR1
* ADIPOR2/ADIPOR1 -> Calcium cation (indirect effect)
* Calcium cation -> CAMKK2
* CAMKK2 -> PRKAA2 group (phosphorylation)
* ADRA1A -> PRKAA2 group (indirect effect)
* the complex of STRADA/STRADB + CAB39L/CAB39 + STK11 -> PRKAA2 group (phosphorylation)
* NAD+ -> SIRT1
* FOXO1/FOXO3 ... FOXO1/FOXO3
* CIDEA -| PRKAA2 group
* Malonyl-CoA -| CPT1A group (CPT1A, CPT1B, CPT1C, 118970269 [CPT1B])
* IGF1 -> IGF1R
* IGF1R -> IRS1 group (IRS1, IRS2, IRS4, 108409367 [IRS3])
* IRS1 group -> PIK3CD group (PIK3CD, PIK3CB, PIK3CA, PIK3R2, PIK3R1, PIK3R3)
* PIK3CD group -> Phosphatidylinositol-3,4,5-trisphosphate
* Phosphatidylinositol-3,4,5-trisphosphate -> PDPK1
* PDPK1 -> AKT2/AKT3/AKT1 (phosphorylation)
* AKT2/AKT3/AKT1 -| the complex of TSC1 + TSC2
* INS -> INSR
* INSR -> IRS1 group

Genes:
* HMGCR (108408321): 3-hydroxy-3-methylglutaryl-Coenzyme A reductase [K00021; EC 1.1.1.34]
* SCD5 (108395307): stearoyl-CoA desaturase 5 [K00507; EC 1.14.19.1]
* SCD (108409579): acyl-CoA desaturase [K00507; EC 1.14.19.1]
* FASN (108387187): fatty acid synthase isoform X2 [K00665; EC 2.3.1.85]
* GYS2 (108398366): glycogen [starch] synthase, liver isoform X1 [K00693; EC 2.4.1.11]
* GYS1 (108400311): glycogen [starch] synthase, muscle isoform X1 [K00693; EC 2.4.1.11]
* 118970117: glycogen [starch] synthase, muscle [K00693; EC 2.4.1.11]
* PFKP (108385546): ATP-dependent 6-phosphofructokinase, platelet type [K00850; EC 2.7.1.11]
* PFKM (108403008): ATP-dependent 6-phosphofructokinase, muscle type isoform X1 [K00850; EC 2.7.1.11]
* PFKL (108403213): ATP-dependent 6-phosphofructokinase, liver type isoform X2 [K00850; EC 2.7.1.11]
* PIK3CD (108390365): phosphatidylinositol 4,5-bisphosphate 3-kinase catalytic subunit delta isoform isoform X1 [K00922; EC 2.7.1.153]
* PIK3CB (108400388): phosphatidylinositol 4,5-bisphosphate 3-kinase catalytic subunit beta isoform isoform X3 [K00922; EC 2.7.1.153]
* PIK3CA (108406544): phosphatidylinositol 4,5-bisphosphate 3-kinase catalytic subunit alpha isoform [K00922; EC 2.7.1.153]
* G6PC1 (108394606): glucose-6-phosphatase catalytic subunit 1 isoform X1 [K01084; EC 3.1.3.9]
* G6PC2 (108397568): glucose-6-phosphatase 2 [K01084; EC 3.1.3.9]
* G6PC3 (108410004): glucose-6-phosphatase 3 isoform X1 [K01084; EC 3.1.3.9]
* PFKFB3 (108403360): 6-phosphofructo-2-kinase/fructose-2, 6-bisphosphatase 3 isoform X1 [K01103; EC 2.7.1.105, 3.1.3.46]
* MLYCD (108389587): malonyl-CoA decarboxylase, mitochondrial [K01578; EC 4.1.1.9]
* PCK2 (108390378): phosphoenolpyruvate carboxykinase [GTP], mitochondrial isoform X1 [K01596; EC 4.1.1.32]
* PCK1 (108390936): phosphoenolpyruvate carboxykinase, cytosolic [GTP] [K01596; EC 4.1.1.32]
* ACACB (108399878): acetyl-CoA carboxylase 2 isoform X1 [K01946; EC 6.4.1.2, 6.3.4.14, 2.1.3.15]
* PIK3R2 (108383561): phosphatidylinositol 3-kinase regulatory subunit beta [K02649]
* PIK3R1 (108390475): phosphatidylinositol 3-kinase regulatory subunit alpha isoform X2 [K02649]
* PIK3R3 (108395975): phosphatidylinositol 3-kinase regulatory subunit gamma isoform X2 [K02649]
* EEF2 (108388879): elongation factor 2 [K03234]
* PPP2R1A (108405702): serine/threonine-protein phosphatase 2A 65 kDa regulatory subunit A alpha isoform isoform X2 [K03456]
* FBP2 (108393437): fructose-1,6-bisphosphatase isozyme 2 [K03841; EC 3.1.3.11]
* FBP1 (108393438): fructose-1,6-bisphosphatase 1 [K03841; EC 3.1.3.11]
* ADRA1A (108393548): alpha-1A adrenergic receptor isoform X1 [K04135]
* PPP2R2B (108386659): serine/threonine-protein phosphatase 2A 55 kDa regulatory subunit B beta isoform isoform X1 [K04354]
* PPP2R2D (108388016): serine/threonine-protein phosphatase 2A 55 kDa regulatory subunit B delta isoform isoform X1 [K04354]
* PPP2R2A (108393544): serine/threonine-protein phosphatase 2A 55 kDa regulatory subunit B alpha isoform isoform X3 [K04354]
* PPP2R2C (108409759): protein phosphatase 2, regulatory subunit B, gamma isoform X1 [K04354]
* PPP2CB (108405988): serine/threonine-protein phosphatase 2A catalytic subunit beta isoform [K04382; EC 3.1.3.16]
* PPP2CA (108406080): serine/threonine-protein phosphatase 2A catalytic subunit alpha isoform [K04382; EC 3.1.3.16]
* 118972014: serine/threonine-protein phosphatase 2A catalytic subunit alpha isoform-like [K04382; EC 3.1.3.16]
* MAP3K7 (108399127): mitogen-activated protein kinase kinase kinase 7 isoform X1 [K04427; EC 2.7.11.25]
* AKT2 (108390484): RAC-beta serine/threonine-protein kinase isoform X1 [K04456; EC 2.7.11.1]
* AKT3 (108393746): RAC-gamma serine/threonine-protein kinase isoform X2 [K04456; EC 2.7.11.1]
* AKT1 (108397433): RAC-alpha serine/threonine-protein kinase [K04456; EC 2.7.11.1]
* CCND1 (108388480): G1/S-specific cyclin-D1 [K04503]
* INS (108402614): insulin [K04526]
* INSR (108404652): insulin receptor isoform X1 [K04527; EC 2.7.10.1]
* RPS6KB2 (108393161): ribosomal protein S6 kinase beta-2 isoform X2 [K04688; EC 2.7.11.1]
* RPS6KB1 (108401175): ribosomal protein S6 kinase beta-1 isoform X1 [K04688; EC 2.7.11.1]
* CFTR (108387496): cystic fibrosis transmembrane conductance regulator isoform X1 [K05031; EC 5.6.1.6]
* LEPR (108406161): leptin receptor isoform X1 [K05062]
* IGF1R (108403280): insulin-like growth factor 1 receptor isoform X1 [K05087; EC 2.7.10.1]
* LEP (108395315): leptin isoform X2 [K05424]
* IGF1 (108410340): insulin-like growth factor 1 isoform X2 [K05459]
* CREB1 (108396160): cyclic AMP-responsive element-binding protein 1 isoform X1 [K05870]
* CD36 (108407748): platelet glycoprotein 4 isoform X1 [K06259]
* PDPK1 (108399811): 3-phosphoinositide-dependent protein kinase 1 isoform X4 [K06276; EC 2.7.11.1]
* CCNA2 (108400099): cyclin-A2 [K06627]
* CCNA1 (108404799): cyclin-A1 isoform X1 [K06627]
* IRS2 (108403230): insulin receptor substrate 2 isoform X1 [K07187]
* LIPE (108393430): hormone-sensitive lipase isoform X1 [K07188; EC 3.1.1.79]
* SLC2A4 (108406495): solute carrier family 2, facilitated glucose transporter member 4 [K07191]
* SREBF1 (108388657): sterol regulatory element-binding protein 1 isoform X3 [K07197]
* PRKAA2 (108384981): 5'-AMP-activated protein kinase catalytic subunit alpha-2 isoform X1 [K07198; EC 2.7.11.31]
* PRKAA1 (108408223): 5'-AMP-activated protein kinase catalytic subunit alpha-1 isoform X3 [K07198; EC 2.7.11.31]
* PRKAB2 (108403327): 5'-AMP-activated protein kinase subunit beta-2 [K07199]
* PRKAB1 (108408200): 5'-AMP-activated protein kinase subunit beta-1 isoform X2 [K07199]
* PRKAG1 (108383453): 5'-AMP-activated protein kinase subunit gamma-1 isoform X1 [K07200]
* PRKAG3 (108390518): 5'-AMP-activated protein kinase subunit gamma-3 isoform X1 [K07200]
* PRKAG2 (108405748): 5'-AMP-activated protein kinase subunit gamma-2 isoform X1 [K07200]
* FOXO1 (108409638): forkhead box protein O1 [K07201]
* PPARGC1A (108392879): peroxisome proliferator-activated receptor gamma coactivator 1-alpha isoform X1 [K07202]
* MTOR (108390746): serine/threonine-protein kinase mTOR isoform X1 [K07203; EC 2.7.11.1]
* RPTOR (108398121): regulatory-associated protein of mTOR isoform X1 [K07204]
* EIF4EBP1 (108409141): eukaryotic translation initiation factor 4E-binding protein 1 [K07205]
* TSC1 (108386004): hamartin isoform X1 [K07206]
* TSC2 (108410254): tuberin isoform X9 [K07207]
* RHEB (108387268): GTP-binding protein Rheb isoform X1 [K07208]
* HNF4A (108408058): hepatocyte nuclear factor 4-alpha [K07292]
* ADIPOQ (108396781): adiponectin [K07296]
* ADIPOR2 (108395655): adiponectin receptor protein 2 isoform X2 [K07297]
* ADIPOR1 (108396313): adiponectin receptor protein 1 [K07297]
* STK11 (108399430): serine/threonine-protein kinase STK11 isoform X4 [K07298; EC 2.7.11.1]
* CAMKK2 (108384598): calcium/calmodulin-dependent protein kinase kinase 2 isoform X1 [K07359; EC 2.7.11.17]
* RAB2A (108397680): ras-related protein Rab-2A [K07877]
* RAB14 (108398369): ras-related protein Rab-14 [K07881]
* RAB8A (108384584): ras-related protein Rab-8A isoform X1 [K07901]
* RAB10 (108392158): ras-related protein Rab-10 isoform X1 [K07903]
* RAB11B (108389347): ras-related protein Rab-11B isoform X1 [K07905]
* STRADA (108401971): STE20-related kinase adapter protein alpha isoform X1 [K08271]
* CAB39L (108393294): calcium-binding protein 39-like isoform X2 [K08272]
* CAB39 (108409474): calcium-binding protein 39 isoform X1 [K08272]
* EEF2K (108405166): eukaryotic elongation factor 2 kinase isoform X1 [K08292; EC 2.7.11.20]
* PPARG (108394347): peroxisome proliferator-activated receptor gamma isoform X1 [K08530]
* CPT1A (108403489): carnitine O-palmitoyltransferase 1, liver isoform [K08765; EC 2.3.1.21]
* CREB5 (108405132): cyclic AMP-responsive element-binding protein 5 isoform X3 [K09047]
* CREB3L3 (108385045): cyclic AMP-responsive element-binding protein 3-like protein 3 isoform X1 [K09048]
* CREB3L2 (108401935): cyclic AMP-responsive element-binding protein 3-like protein 2 [K09048]
* CREB3L1 (108406808): cyclic AMP-responsive element-binding protein 3-like protein 1 isoform X2 [K09048]
* CREB3 (108407563): cyclic AMP-responsive element-binding protein 3 [K09048]
* CREB3L4 (108408210): cyclic AMP-responsive element-binding protein 3-like protein 4 [K09048]
* FOXO3 (108390100): forkhead box protein O3 isoform X1 [K09408]
* ACACA (108384622): acetyl-CoA carboxylase 1 isoform X6 [K11262; EC 6.4.1.2, 6.3.4.14, 2.1.3.15]
* SIRT1 (108407546): NAD-dependent protein deacetylase sirtuin-1 isoform X2 [K11411; EC 2.3.1.286]
* PPP2R3C (108391324): serine/threonine-protein phosphatase 2A regulatory subunit B'' subunit gamma [K11583]
* PPP2R3A (108406417): serine/threonine-protein phosphatase 2A regulatory subunit B'' subunit alpha isoform X3 [K11583]
* PPP2R3B (108410331): serine/threonine-protein phosphatase 2A regulatory subunit B'' subunit beta isoform X2 [K11583]
* PPP2R5C (108389738): LOW QUALITY PROTEIN: serine/threonine-protein phosphatase 2A 56 kDa regulatory subunit gamma isoform [K11584]
* PPP2R5D (108395051): serine/threonine-protein phosphatase 2A 56 kDa regulatory subunit delta isoform isoform X1 [K11584]
* PPP2R5B (108396377): serine/threonine-protein phosphatase 2A 56 kDa regulatory subunit beta isoform isoform X1 [K11584]
* PPP2R5E (108402565): serine/threonine-protein phosphatase 2A 56 kDa regulatory subunit epsilon isoform [K11584]
* PPP2R5A (108409537): serine/threonine-protein phosphatase 2A 56 kDa regulatory subunit alpha isoform [K11584]
* ELAVL1 (108387091): ELAV-like protein 1 [K13088]
* IRS1 (108397189): insulin receptor substrate 1 [K16172]
* AKT1S1 (108383352): proline-rich AKT1 substrate 1 isoform X2 [K16184]
* CRTC2 (108408207): CREB-regulated transcription coactivator 2 isoform X1 [K16333]
* 108409367: insulin receptor substrate 3 [K17445]
* IRS4 (108406099): insulin receptor substrate 4 [K17446]
* STRADB (108394287): STE20-related kinase adapter protein beta [K17532]
* TBC1D1 (108392547): TBC1 domain family member 1 isoform X11 [K18341]
* PFKFB2 (108386644): 6-phosphofructo-2-kinase/fructose-2, 6-bisphosphatase 2 isoform X1 [K19029; EC 2.7.1.105, 3.1.3.46]
* CPT1B (108407876): carnitine O-palmitoyltransferase 1, muscle isoform isoform X2 [K19523; EC 2.3.1.21]
* 118970269: carnitine O-palmitoyltransferase 1, muscle isoform isoform X1 [K19523; EC 2.3.1.21]
* CPT1C (108400334): carnitine O-palmitoyltransferase 1, brain isoform isoform X1 [K19524; EC 2.3.1.21]
* ULK1 (108399379): serine/threonine-protein kinase ULK1 isoform X1 [K21357; EC 2.7.11.1]
* CIDEA (108400472): cell death activator CIDE-A [K25893]
